L-histidine biosynthesis in Chitinophaga polysaccharea

Class: Amino-acid biosynthesis. Proteins placed by automatic annotation (unreviewed entries).

Sub-pathway: L-histidine from 5-phospho-alpha-D-ribose 1-diphosphate
Step 1 of 9: ATP phosphoribosyltransferase (EC 2.4.2.17). Genes: hisG (FHW36_107206, A0A561PGU7)
  1-(5-phospho-beta-D-ribosyl)-ATP + diphosphate = 5-phospho-alpha-D-ribose 1-diphosphate + ATP [RHEA:18473]
Step 3 of 9: phosphoribosyl-AMP cyclohydrolase (EC 3.5.4.19); phosphoribosyl-ATP diphosphatase (EC 3.6.1.31). Genes: hisI (FHW36_107192, A0A561PGM7)
  1-(5-phospho-beta-D-ribosyl)-5'-AMP + H2O = 1-(5-phospho-beta-D-ribosyl)-5-[(5-phospho-beta-D-ribosylamino)methylideneamino]imidazole-4-carboxamide [RHEA:20049]
  1-(5-phospho-beta-D-ribosyl)-ATP + H2O = 1-(5-phospho-beta-D-ribosyl)-5'-AMP + diphosphate + H(+) [RHEA:22828]
Step 4 of 9: 1-(5-phosphoribosyl)-5-[(5-phosphoribosylamino)methylideneamino]imidazole-4-carboxamide isomerase (EC 5.3.1.16). Genes: hisA (FHW36_107194, A0A561PGM4)
  1-(5-phospho-beta-D-ribosyl)-5-[(5-phospho-beta-D-ribosylamino)methylideneamino]imidazole-4-carboxamide = 5-[(5-phospho-1-deoxy-D-ribulos-1-ylimino)methylamino]-1-(5-phospho-beta-D-ribosyl)imidazole-4-carboxamide [RHEA:15469]
Step 5 of 9: imidazole glycerol-phosphate synthase (EC 4.3.2.10). Genes: hisF (FHW36_107193, A0A561PGL6)
  5-[(5-phospho-1-deoxy-D-ribulos-1-ylimino)methylamino]-1-(5-phospho-beta-D-ribosyl)imidazole-4-carboxamide + L-glutamine = D-erythro-1-(imidazol-4-yl)glycerol 3-phosphate + 5-amino-1-(5-phospho-beta-D-ribosyl)imidazole-4-carboxamide + L-glutamate + H(+) [RHEA:24793]
Step 5 of 9: imidazole glycerol-phosphate synthase (EC 4.3.2.10); glutaminase (EC 3.5.1.2). Genes: hisH (FHW36_107195, A0A561PGN2)
  5-[(5-phospho-1-deoxy-D-ribulos-1-ylimino)methylamino]-1-(5-phospho-beta-D-ribosyl)imidazole-4-carboxamide + L-glutamine = D-erythro-1-(imidazol-4-yl)glycerol 3-phosphate + 5-amino-1-(5-phospho-beta-D-ribosyl)imidazole-4-carboxamide + L-glutamate + H(+) [RHEA:24793]
  L-glutamine + H2O = L-glutamate + NH4(+) [RHEA:15889]
Step 6 of 9: imidazoleglycerol-phosphate dehydratase (EC 4.2.1.19); histidinol-phosphatase (EC 3.1.3.15). Genes: hisB (FHW36_107203, A0A561PGM6)
  D-erythro-1-(imidazol-4-yl)glycerol 3-phosphate = 3-(imidazol-4-yl)-2-oxopropyl phosphate + H2O [RHEA:11040]
  L-histidinol phosphate + H2O = L-histidinol + phosphate [RHEA:14465]
Step 7 of 9: histidinol-phosphate transaminase (EC 2.6.1.9). Genes: hisC (FHW36_107204, A0A561PGN3)
  L-histidinol phosphate + 2-oxoglutarate = 3-(imidazol-4-yl)-2-oxopropyl phosphate + L-glutamate [RHEA:23744]
Step 9 of 9: histidinol dehydrogenase (EC 1.1.1.23). Genes: hisD (FHW36_107205, A0A561PGP1)
  L-histidinol + 2 NAD(+) + H2O = L-histidine + 2 NADH + 3 H(+) [RHEA:20641]
